Histidine metabolism - Pseudoxanthomonas japonensis
KEGG pathway pjp00340
Organism: Pseudoxanthomonas japonensis (Prokaryotes > Bacteria > other Gammaproteobacteria > Pseudoxanthomonas)
Genes are placed on KEGG's reference pathway by orthology. The organism may not use every step.
Only part of this genome's gene assignments is listed here.
Class: Metabolism > Amino acid metabolism

## Histidine biosynthesis, PRPP => histidine (module M00026, complete in this genome)
(1) 5-Phospho-alpha-D-ribose 1-diphosphate <=> 1-(5-Phospho-D-ribosyl)-ATP. 1-(5-Phospho-D-ribosyl)-ATP + Diphosphate <=> ATP + 5-Phospho-alpha-D-ribose 1-diphosphate (R01071, EC 2.4.2.17). Catalysed by ATP phosphoribosyltransferase: hisG (LAG73_09485).
(2) 1-(5-Phospho-D-ribosyl)-ATP => Phosphoribosyl-AMP. 1-(5-Phospho-D-ribosyl)-ATP + H2O <=> Phosphoribosyl-AMP + Diphosphate (R04035, EC 3.6.1.31). Catalysed by phosphoribosyl-AMP cyclohydrolase / phosphoribosyl-ATP pyrophosphohydrolase: hisIE (LAG73_09450).
(3) Phosphoribosyl-AMP => 5-(5-Phospho-D-ribosylaminoformimino)-1-(5-phosphoribosyl)-imidazole-4-carboxamide. Phosphoribosyl-AMP + H2O <=> 5-(5-Phospho-D-ribosylaminoformimino)-1-(5-phosphoribosyl)-imidazole-4-carboxamide (R04037, EC 3.5.4.19). Catalysed by phosphoribosyl-AMP cyclohydrolase / phosphoribosyl-ATP pyrophosphohydrolase: hisIE.
(4) 5-(5-Phospho-D-ribosylaminoformimino)-1-(5-phosphoribosyl)-imidazole-4-carboxamide <=> N-(5'-Phospho-D-1'-ribulosylformimino)-5-amino-1-(5''-phospho-D-ribosyl)-4-imidazolecarboxamide (R04640, EC 5.3.1.16). Catalysed by phosphoribosylformimino-5-aminoimidazole carboxamide ribotide isomerase: hisA (LAG73_09460).
(5) N-(5'-Phospho-D-1'-ribulosylformimino)-5-amino-1-(5''-phospho-D-ribosyl)-4-imidazolecarboxamide => D-erythro-1-(Imidazol-4-yl)glycerol 3-phosphate. N-(5'-Phospho-D-1'-ribulosylformimino)-5-amino-1-(5''-phospho-D-ribosyl)-4-imidazolecarboxamide + L-Glutamine <=> D-erythro-1-(Imidazol-4-yl)glycerol 3-phosphate + 1-(5'-Phosphoribosyl)-5-amino-4-imidazolecarboxamide + L-Glutamate (R04558, EC 4.3.2.10). Catalysed by imidazole glycerol-phosphate synthase subunit HisF: hisF (LAG73_09455); imidazole glycerol-phosphate synthase subunit HisH: hisH (LAG73_09465).
(6) D-erythro-1-(Imidazol-4-yl)glycerol 3-phosphate => 3-(Imidazol-4-yl)-2-oxopropyl phosphate. D-erythro-1-(Imidazol-4-yl)glycerol 3-phosphate <=> 3-(Imidazol-4-yl)-2-oxopropyl phosphate + H2O (R03457, EC 4.2.1.19). Catalysed by imidazoleglycerol-phosphate dehydratase / histidinol-phosphatase: hisB (LAG73_09470).
(7) 3-(Imidazol-4-yl)-2-oxopropyl phosphate <=> L-Histidinol phosphate. L-Histidinol phosphate + 2-Oxoglutarate <=> 3-(Imidazol-4-yl)-2-oxopropyl phosphate + L-Glutamate (R03243, EC 2.6.1.9). Catalysed by histidinol-phosphate aminotransferase: hisC (LAG73_09475).
(8) L-Histidinol phosphate => L-Histidinol. L-Histidinol phosphate + H2O <=> L-Histidinol + Orthophosphate (R03013, EC 3.1.3.15). Catalysed by imidazoleglycerol-phosphate dehydratase / histidinol-phosphatase: hisB.
(9) L-Histidinol => L-Histidinal. L-Histidinol + NAD+ <=> L-Histidinal + NADH + H+ (R03012, EC 1.1.1.23). Catalysed by histidinol dehydrogenase: hisD (LAG73_09480).
(10) L-Histidinal => L-Histidine. L-Histidinal + H2O + NAD+ <=> L-Histidine + NADH + H+ (R01163, EC 1.1.1.23). Catalysed by histidinol dehydrogenase: hisD.

## Histidine degradation, histidine => N-formiminoglutamate => glutamate (module M00045, complete in this genome)
(1) L-Histidine => Urocanate. L-Histidine <=> Urocanate + Ammonia (R01168, EC 4.3.1.3). Catalysed by histidine ammonia-lyase: hutH (LAG73_08010), LAG73_08095.
(2) Urocanate => 4-Imidazolone-5-propanoate. 4-Imidazolone-5-propanoate <=> Urocanate + H2O (R02914, EC 4.2.1.49). Catalysed by urocanate hydratase: LAG73_08005.
(3) 4-Imidazolone-5-propanoate => N-Formimino-L-glutamate. 4-Imidazolone-5-propanoate + H2O <=> N-Formimino-L-glutamate (R02288, EC 3.5.2.7). Catalysed by imidazolonepropionase: hutI (LAG73_12195).
(4) N-Formimino-L-glutamate => N-Formyl-L-glutamate. Reaction R02286.
(5) N-Formyl-L-glutamate => L-Glutamate. Reaction R00525.
* Alternative to steps 4-5: N-Formimino-L-glutamate => L-Glutamate. N-Formimino-L-glutamate + H2O <=> L-Glutamate + Formamide (R02285, EC 3.5.3.8). Catalysed by formiminoglutamase: hutG (LAG73_08015).

## Further reactions
* L-Glutamate + L-Cysteine => gamma-L-Glutamyl-L-cysteine. ATP + L-Glutamate + L-Cysteine <=> ADP + Orthophosphate + gamma-L-Glutamyl-L-cysteine (R00894, EC 6.3.2.2). Catalysed by glutamate---cysteine ligase: LAG73_19075.

## Modules complete in this genome
* Histidine biosynthesis, PRPP => histidine (M00026)
* Histidine degradation, histidine => N-formiminoglutamate => glutamate (M00045)
